23S rRNA modification in Dichelobacter nodosus VCS1703A

Genome GCF_000015345.1 (Gammaproteobacteria); 8 of 12 orthologous groups present.

- RlmE, 23S rRNA U2552 (ribose-2'-O)-methylase RlmE/FtsJ (COG0293; EC 2.1.1.166): DNO_RS06110 (WP_012031534.1, 210 aa)
- RlmH, 23S rRNA pseudoU1915 N3-methylase RlmH (COG1576; EC 2.1.1.177): DNO_RS04610 (WP_012031251.1, 156 aa)
- RlmJ, 23S rRNA A2030 N6-methylase RlmJ (COG2961; EC 2.1.1.266): DNO_RS01235 (WP_012030600.1, 288 aa)
- RlmK, 23S rRNA G2069 N7-methylase RlmK or C1962 C5-methylase RlmI (COG1092; EC 2.1.1.264): DNO_RS06490 (WP_012031600.1, 729 aa)
- RlmL, 23S rRNA G2445 N2-methylase RlmL (COG0116; EC 2.1.1.173): DNO_RS06490 (WP_012031600.1, 729 aa)
- RlmN, 23S rRNA A2503 and tRNA A37 adenine C2-methylase RlmN (COG0820; EC 2.1.1.192): DNO_RS02500 (WP_012030849.1, 364 aa)
- RlhA, 23S rRNA C2501 and tRNA U34 5'-hydroxylation protein RlhA/YrrN/YrrO (COG0826): DNO_RS01910 (WP_012030735.1, 434 aa)
- RluA, 23S rRNA- or tRNA-specific pseudouridine synthase RluA (COG0564; EC 5.4.99.28;EC 5.4.99.29): DNO_RS01425 (WP_041729414.1, 206 aa), DNO_RS04930 (WP_012031313.1, 313 aa), DNO_RS06465 (WP_012031595.1, 322 aa)
Not found in this genome: RlmF (COG3129), RlmM (COG2933), MrnC (COG1939), YhaM (COG3481)
